Organism: Brassica oleracea
Source: MapMan bin assignment (PLAZA 5.0)

Genes assigned to this bin (4):
BolC1t02041H BolC2t08099H BolC7t45933H BolC9t57073H

MapMan bin: Protein biosynthesis > ribosome biogenesis > rRNA biosynthesis > post-transcriptional rRNA modification > methylation > C/D small nucleolar ribonucleoprotein (snoRNP) rRNA methylation complex > methyltransferase component Nop1/fibrillarin
Identifier: 17.1.1.2.1.5.1
Parent bin: Protein biosynthesis > ribosome biogenesis > rRNA biosynthesis > post-transcriptional rRNA modification > methylation > C/D small nucleolar ribonucleoprotein (snoRNP) rRNA methylation complex
